(R)-pantothenate biosynthesis in Caldimonas caldifontis

Class: Cofactor biosynthesis. Proteins placed by automatic annotation (unreviewed entries).

Sub-pathway: (R)-pantoate from 3-methyl-2-oxobutanoate
Step 1 of 2: 3-methyl-2-oxobutanoate hydroxymethyltransferase (EC 2.1.2.11). Genes: panB (C1704_00760, A0A2S5SZ32)
  (6R)-5,10-methylene-5,6,7,8-tetrahydrofolate + 3-methyl-2-oxobutanoate + H2O = 2-dehydropantoate + (6S)-5,6,7,8-tetrahydrofolate [RHEA:11824]
Step 2 of 2: 2-dehydropantoate 2-reductase (EC 1.1.1.169). Genes: C1704_03270 (A0A2S5SWW1)
  (R)-pantoate + NADP(+) = 2-dehydropantoate + NADPH + H(+) [RHEA:16233]

Sub-pathway: beta-alanine from L-aspartate
Step 1 of 1: aspartate 1-decarboxylase (EC 4.1.1.11). Genes: panD (C1704_03485, A0A2S5SWV6)
  L-aspartate + H(+) = beta-alanine + CO2 [RHEA:19497]

Sub-pathway: (R)-pantothenate from (R)-pantoate and beta-alanine
Step 1 of 1: pantoate--beta-alanine ligase (AMP-forming) (EC 6.3.2.1). Genes: panC (C1704_00755, A0A2S5SZC2)
  (R)-pantoate + beta-alanine + ATP = (R)-pantothenate + AMP + diphosphate + H(+) [RHEA:10912]
